Organism: marine gamma proteobacterium HTCC2143. Proteins placed by automatic annotation (unreviewed entries).

Sub-pathway: dimethylallyl diphosphate from (2E)-4-hydroxy-3-methylbutenyl diphosphate
Step 1 of 1: 4-hydroxy-3-methylbut-2-enyl diphosphate reductase (EC 1.17.7.4). Genes: ispH (GP2143_10347, A0YDV6)
  isopentenyl diphosphate + 2 oxidized [2Fe-2S]-[ferredoxin] + H2O = (2E)-4-hydroxy-3-methylbut-2-enyl diphosphate + 2 reduced [2Fe-2S]-[ferredoxin] + 2 H(+) [RHEA:24488]
  dimethylallyl diphosphate + 2 oxidized [2Fe-2S]-[ferredoxin] + H2O = (2E)-4-hydroxy-3-methylbut-2-enyl diphosphate + 2 reduced [2Fe-2S]-[ferredoxin] + 2 H(+) [RHEA:24825]

Pathway: dimethylallyl diphosphate biosynthesis (isoprenoid biosynthesis) in marine gamma proteobacterium HTCC2143.
